Solute transport > carrier-mediated transport > APC superfamily > AAAP family > solute transporter (AAAP)
Beta vulgaris, MapMan bin assignment (PLAZA 5.0)

Identifier: 24.2.3.4.7
Parent bin: Solute transport > carrier-mediated transport > APC superfamily > AAAP family

Genes assigned to this bin (21):
EL10Ac8g18890, EL10Ac2g02986, EL10Ac5g10425, EL10Ac7g16775, EL10Ac1g02343, EL10Ac9g21282, EL10Ac3g05786, EL10Ac6g15287, EL10Ac9g22149, EL10Ac2g04413, EL10Ac2g02985, EL10Ac3g07391, EL10Ac3g07237, EL10Ac7g16774, EL10Ac2g04297, EL10Ac2g04294, EL10Ac2g04296, EL10Ac2g03025, EL10Ac2g04410, EL10Ac7g18230, EL10Ac9g22151
